One subsystem of AGORA2 Dolosigranulum pigrum ATCC 51524, a genome-scale metabolic model of Dolosigranulum pigrum ATCC 51524, version 2.01: 12 reactions.

- 4-hydroxybenzoate + all-trans-Octaprenyl diphosphate -> 3-Octaprenyl-4-hydroxybenzoate + Diphosphate in the cytosol. Hydroxybenzoate octaprenyltransferase (EC 2.5.1.39), no gene assigned.
- 3-Octaprenyl-4-hydroxybenzoate + proton -> 2-Octaprenylphenol + Carbon dioxide in the cytosol. Octaprenyl-hydroxybenzoate decarboxylase (EC 4.1.1.-), no gene assigned.
- 2-Octaprenylphenol + 2 ATP + 3 Water + Nicotinamide adenine dinucleotide -> 2-Octaprenyl-6-hydroxyphenol + 2 ADP + 3 proton + Nicotinamide adenine dinucleotide - reduced + 2 hydrogenphosphate in the cytosol. 2-Octaprenylphenol hydroxylase (anaerobic), no gene assigned.
- 2-Octaprenyl-6-hydroxyphenol + S-Adenosyl-L-methionine -> 2-Octaprenyl-6-methoxyphenol + S-Adenosyl-L-homocysteine + proton in the cytosol. 2-octaprenyl-6-hydroxyphenol methylase (EC 2.1.1.222, 2.1.1.64), no gene assigned.
- 2-Octaprenyl-6-methoxyphenol + 2 ATP + 3 Water + Nicotinamide adenine dinucleotide -> 2-Octaprenyl-6-methoxy-1,4-benzoquinol + 2 ADP + 3 proton + Nicotinamide adenine dinucleotide - reduced + 2 hydrogenphosphate in the cytosol. 2-octaprenyl-6-methoxyphenol hydroxylase (anaerobic) (EC 1.14.13.-), no gene assigned.
- 2-Octaprenyl-6-methoxy-1,4-benzoquinol + S-Adenosyl-L-methionine -> 2-Octaprenyl-3-methyl-6-methoxy- 1,4-benzoquinol + S-Adenosyl-L-homocysteine + proton in the cytosol. 2-Octaprenyl-6-methoxy-benzoquinol methylase (EC 2.1.1.201), no gene assigned.
- 2-Octaprenyl-3-methyl-6-methoxy- 1,4-benzoquinol + 2 ATP + 3 Water + Nicotinamide adenine dinucleotide -> 2-Octaprenyl-3-methyl-5-hydroxy-6-methoxy-1,4-benzoquinol + 2 ADP + 3 proton + Nicotinamide adenine dinucleotide - reduced + 2 hydrogenphosphate in the cytosol. 2-Octaprenyl-3-methyl-6-methoxy-1,4-benzoquinol hydroxylase (anaerobic) (EC 1.14.13.-), no gene assigned.
- 2-Octaprenyl-3-methyl-5-hydroxy-6-methoxy-1,4-benzoquinol + S-Adenosyl-L-methionine -> S-Adenosyl-L-homocysteine + proton + Ubiquinol-8 in the cytosol. 3-Dimethylubiquinonol 3-methyltransferase (EC 2.1.1.64), no gene assigned.
- S-Adenosyl-L-homocysteine + proton + Menaquinone 7 -> 2-Demethylmenaquinone 7 + S-Adenosyl-L-methionine in the cytosol. S-adenosylmethione:2-demthylmenaquinone methyltransferase (menaquinone 7), reversed (EC 2.1.1.163), no gene assigned.
- 2-Demethylmenaquinone 7 + Carbon dioxide + Nicotinamide adenine dinucleotide - reduced + Diphosphate -> 1,4-Dihydroxy-2-naphthoate + all-trans-Heptaprenyl diphosphate + Nicotinamide adenine dinucleotide in the cytosol. 1,4-dihydroxy-2-naphthoate polyprenyltransferase (EC 2.5.1.74), no gene assigned.
- 1,4-Dihydroxy-2-naphthoate + proton + all-trans-Octaprenyl diphosphate -> 2-Demethylmenaquinol 8 + Carbon dioxide + Diphosphate in the cytosol. 1,4-dihydroxy-2-naphthoate octaprenyltransferase (EC 2.5.1.74), no gene assigned.
- 2-Demethylmenaquinone 8 + S-Adenosyl-L-methionine -> S-Adenosyl-L-homocysteine + proton + Menaquinone 8 in the cytosol. S-adenosylmethione:2-demthylmenaquinone methyltransferase (menaquinone 8), no gene assigned.

Subsystem: Ubiquinone and other terpenoid-quinone biosynthesis